FAD biosynthesis in Pseudidiomarina woesei

Class: Cofactor biosynthesis. Proteins placed by automatic annotation (unreviewed entries).

Sub-pathway: FAD from FMN
Step 1 of 1: FAD synthase (EC 2.7.7.2); riboflavin kinase (EC 2.7.1.26). Genes: Ga0061064_0781 (A0A0K6GZ81)
  FMN + ATP + H(+) = FAD + diphosphate [RHEA:17237]
  riboflavin + ATP = FMN + ADP + H(+) [RHEA:14357]
